1,4-dihydroxy-2-naphthoate biosynthesis in Pseudarthrobacter siccitolerans

Class: Quinol/quinone metabolism. Proteins placed by automatic annotation (unreviewed entries).

Sub-pathway: 1,4-dihydroxy-2-naphthoate from chorismate
Step 2 of 7: 2-succinyl-5-enolpyruvyl-6-hydroxy-3-cyclohexene-1-carboxylic-acid synthase (EC 2.2.1.9). Genes: menD (ARTSIC4J27_1092, A0A024H072)
  isochorismate + 2-oxoglutarate + H(+) = 5-enolpyruvoyl-6-hydroxy-2-succinyl-cyclohex-3-ene-1-carboxylate + CO2 [RHEA:25593]
Step 4 of 7: o-succinylbenzoate synthase (EC 4.2.1.113). Genes: menC (ARTSIC4J27_1090, A0A024GZU0)
  (1R,6R)-6-hydroxy-2-succinyl-cyclohexa-2,4-diene-1-carboxylate = 2-succinylbenzoate + H2O [RHEA:10196]
Step 6 of 7: 1,4-dihydroxy-2-naphthoyl-CoA synthase (EC 4.1.3.36). Genes: menB (ARTSIC4J27_805, A0A024GY36)
  2-succinylbenzoyl-CoA + H(+) = 1,4-dihydroxy-2-naphthoyl-CoA + H2O [RHEA:26562]
